Oxidative Phosphorylation in Methanobacterium paludis
Subsystem of KBase model GCF_000214725.1, a genome-scale metabolic model of Methanobacterium paludis. It holds 5 reactions and 6 genes.
The model file names no subsystems; reactions are grouped by the subsystem or pathway that their identifiers have in BiGG, VMH, KEGG or MetaCyc, so a group may be only a fragment of its pathway.

1. succinate dehyrdogenase (rxn10126_c0)
   FADH2 + Ubiquinone-8 -> FAD + H+ + Ubiquinol-8  (cytosol)
   Genes: MSWAN_RS11835 and tfrA [MSWAN_RS00290] and tfrB [MSWAN_RS08360] and MSWAN_RS11830

2. NADH dehydrogenase (menaquinone-8 & 0 protons) (rxn08971_c0), EC 1.6.5.3
   NADH + H+ + Menaquinone 8 -> NAD + Menaquinol 8  (cytosol)
   Genes: MSWAN_RS03970

3. quinone reductase (rxn08976_c0), EC 1.6.5.2, 1.6.5.3
   NADH + H+ + 2-Demethylmenaquinone 8 -> NAD + 2-Demethylmenaquinol 8  (cytosol)
   Genes: MSWAN_RS03970

4. lactate oxidation (rxn08792_c0), EC 1.1.2.3
   L-Lactate + Ubiquinone-8 -> Pyruvate + Ubiquinol-8  (cytosol)
   Genes: MSWAN_RS12390

5. L-Lactate dehydrogenase (menaquinone) (rxn08793_c0), EC 1.1.2.3
   L-Lactate + Menaquinone 8 -> Pyruvate + Menaquinol 8  (cytosol)
   Genes: MSWAN_RS12390

Genes: MSWAN_RS11835, tfrA, tfrB, MSWAN_RS11830, MSWAN_RS03970, MSWAN_RS12390